Organism: Poecilia mexicana. Proteins placed by automatic annotation (unreviewed entries).

Sub-pathway: isocitrate from oxaloacetate
Step 1 of 2: citrate synthase (unknown stereospecificity) (EC 2.3.3.16); citrate (Si)-synthase (EC 2.3.3.1). Genes: ENSPMEG00000024259.1 (A0A3B3Z5I2)
  oxaloacetate + acetyl-CoA + H2O = citrate + CoA + H(+) [RHEA:16845]
Step 2 of 2: aconitate hydratase (EC 4.2.1.3). Genes: ENSPMEG00000010286.1 (A0A3B3X093), ENSPMEG00000018305.1 (A0A3B3YV48)
  citrate = D-threo-isocitrate [RHEA:10336]

Sub-pathway: succinate from succinyl-CoA (ligase route)
Step 1 of 1: succinate--CoA ligase (ADP-forming) (EC 6.2.1.5). Genes: SUCLA2 (A0A3B3XEV8)
  succinate + ATP + CoA = succinyl-CoA + ADP + phosphate [RHEA:17661]
Step 1 of 1: succinate--CoA ligase (ADP-forming) (EC 6.2.1.5); succinate--CoA ligase (GDP-forming) (EC 6.2.1.4). Genes: SUCLG1 (A0A3B3WM75)
  succinate + ATP + CoA = succinyl-CoA + ADP + phosphate [RHEA:17661]
  GTP + succinate + CoA = succinyl-CoA + GDP + phosphate [RHEA:22120]
Step 1 of 1: succinate--CoA ligase (GDP-forming) (EC 6.2.1.4). Genes: SUCLG2 (A0A3B3X6S2)
  GTP + succinate + CoA = succinyl-CoA + GDP + phosphate [RHEA:22120]

Sub-pathway: fumarate from succinate (eukaryal route)
Step 1 of 1: succinate dehydrogenase (EC 1.3.5.1). Genes: ENSPMEG00000006593.1 (A0A3B3YAG7)
  a quinone + succinate = fumarate + a quinol [RHEA:40523]
Step 1 of 1: succinate dehydrogenase (EC 1.3.5.1). Genes: ENSPMEG00000002571.1 (A0A3B3WFQ0), ENSPMEG00000006593.1 (A0A3B3WR62)
  a quinone + succinate = fumarate + a quinol [RHEA:40523]
  (R)-malate + a quinone = enol-oxaloacetate + a quinol [RHEA:79827]
  (S)-malate + a quinone = enol-oxaloacetate + a quinol [RHEA:79831]
Step 1 of 1: succinate dehydrogenase (EC 1.3.5.1). Genes: ENSPMEG00000012211.1 (A0A3B3X5B9)
  a quinone + succinate = fumarate + a quinol [RHEA:40523]
  (R)-malate + a quinone = enol-oxaloacetate + a quinol [RHEA:79827]
  (S)-malate + a quinone = enol-oxaloacetate + a quinol [RHEA:79831]
  a ubiquinone + succinate = a ubiquinol + fumarate [RHEA:13713]
Step 1 of 1: succinate dehydrogenase (EC 1.3.5.1). Genes: ENSPMEG00000012211.1 (A0A3B3X5H6)
  a quinone + succinate = fumarate + a quinol [RHEA:40523]
  (S)-malate + a quinone = enol-oxaloacetate + a quinol [RHEA:79831]
  (R)-malate + a quinone = enol-oxaloacetate + a quinol [RHEA:79827]
  a ubiquinone + succinate = a ubiquinol + fumarate [RHEA:13713]

Sub-pathway: (S)-malate from fumarate
Step 1 of 1: fumarate hydratase (EC 4.2.1.2). Genes: ENSPMEG00000021099.1 (A0A3B3XTE3)
  (S)-malate = fumarate + H2O [RHEA:12460]

Pathway: tricarboxylic acid cycle (carbohydrate metabolism) in Poecilia mexicana.
